Organism: Oceaniferula marina. Proteins placed by automatic annotation (unreviewed entries).

Sub-pathway: D-glyceraldehyde 3-phosphate and acetaldehyde from 2-deoxy-alpha-D-ribose 1-phosphate
Step 2 of 2: deoxyribose-phosphate aldolase (EC 4.1.2.4). Genes: deoC (HW115_13355, A0A851GGF3)
  2-deoxy-D-ribose 5-phosphate = D-glyceraldehyde 3-phosphate + acetaldehyde [RHEA:12821]

Pathway: 2-deoxy-D-ribose 1-phosphate degradation (carbohydrate degradation) in Oceaniferula marina.
